Organism: Ramlibacter agri. Proteins placed by automatic annotation (unreviewed entries).

Member: cysteine desulfurase (EC 2.8.1.7). Genes: iscS (HHL11_18755, A0A848H4S1)
  (sulfur carrier)-H + L-cysteine = (sulfur carrier)-SH + L-alanine [RHEA:43892]

Pathway: iron-sulfur cluster biosynthesis (cofactor biosynthesis) in Ramlibacter agri.
